One subsystem of Gut microbiome atlas model msp_1843, a genome-scale metabolic model of unclassified Bacteroides (metagenomic species pangenome msp_1843): 9 reactions.
The model file names no subsystems; reactions are grouped by the subsystem or pathway that their identifiers have in BiGG, VMH, KEGG or MetaCyc, so a group may be only a fragment of its pathway.

reaction | equation | compartment | EC | gene rule | PMID
D-Glucitol:NAD+ 2-oxidoreductase | NAD + Sorbitol <=> NADH + H+ + D-Fructose | cytosol | 1.1.1.14, 1.1.1.15 | - | -
L-Fuculose-1-phosphate lactaldehyde-lyase | L-Fuculose1-phosphate <=> Glycerone-phosphate + L-Lactaldehyde | cytosol | 4.1.2.17 | - | -
D-Fructose 1-phosphate D-glyceraldehyde-3-phosphate-lyase | D-fructose-1-phosphate => Glycerone-phosphate + D-Glyceraldehyde | cytosol | 4.1.2.13 | - | -
ATP:L-rhamnulose 1-phosphotransferase | ATP + L-Rhamnulose <=> ADP + L-Rhamnulose 1-phosphate | cytosol | 2.7.1.5 | - | -
Protein-N(pai)-phosphohistidine:sugar N(pai)-phosphotransferase | H+ + D-Mannose + Protein N-pros-phosphohistidine => D-mannose-6-phosphate + Protein histidine | cytosol | 2.7.1.69 | - | -
D-Mannose 6-phosphate 1,6-phosphomutase | D-mannose-6-phosphate <=> D-Mannose1-phosphate | cytosol | 5.4.2.8 | - | -
GTP:alpha-D-mannose-1-phosphate guanylyltransferase | GTP + D-Mannose1-phosphate <=> PPi + GDP-mannose | cytosol | 2.7.7.13 | - | -
GDPmannose 4,6-hydro-lyase | GDP-mannose => H2O + GDP-4-dehydro-D-rhamnose | cytosol | 4.2.1.47 | - | -
GDP-L-fucose:NADP+ 4-oxidoreductase (3,5-epimerizing) | NADPH + H+ + GDP-4-dehydro-D-rhamnose => NADP + GDP-L-fucose | cytosol | 1.1.1.271 | - | -

Subsystem: Fructose and mannose metabolism